A KEGG organism pathway
Organism: Pseudonaja textilis (eastern brown snake) (Eukaryotes > Animals > Reptiles > Squamata)
The steps and any description are KEGG's general ones. This genome's genes are matched to them by orthology.

Interactions and regulation (reference wiring, genes placed by orthology):
* Key: -> activation, -| inhibition, => induced expression, =| repressed expression, --- binding, -+- dissociation, ..> indirect effect, -/- lost interaction, ... state change.
* The complex of ATRIP + ATR phosphorylates FANCM, FANCA, FANCG and FANCI
* FANCM --- FAAP24/113448399 [FAAP24]; CENPS/CENPX
* FAAP24/113448399 [FAAP24] --- TELO2
* TELO2 -> ATR
* the complex of 113447948 [USP1]/113448000 [USP1] + WDR48/113450146 [WDR48] -| FANCL
* The complex of FANCM + FANCG + FANCL + FAAP100 + FANCA + FANCB + UBE2T + CENPS/CENPX + FANCC + FAAP24/113448399 [FAAP24] + HES4/HES1 + FANCE + FANCF ubiquitinates FANCI and FANCD2
* FANCD2 -> FAN1
* FAN1 -> the complex of MLH1 + PMS2/113452693 [PMS2]
* the complex of BLM + RMI1 + RMI2 + TOP3A/TOP3B --- FANCM; RPA1/RPA2/RPA3
* BRIP1 --- PALB2
* BRIP1 -> the complex of MLH1 + PMS2/113452693 [PMS2]
* PALB2 -> RAD51C

Genes:
* POLH (113433155): DNA polymerase eta [K03509; EC 2.7.7.7]
* FANCL (113433441): E3 ubiquitin-protein ligase FANCL [K10606; EC 2.3.2.27]
* FANCM (113435159): Fanconi anemia group M protein [K10896]
* ATR (113436869): serine/threonine-protein kinase ATR [K06640; EC 2.7.11.1]
* RMI2 (113436959): recQ-mediated genome instability protein 2 [K15365]
* FAAP100 (113437012): Fanconi anemia core complex-associated protein 100 [K10993]
* CENPX (113437076): centromere protein X [K15360]
* EME1 (113437107): crossover junction endonuclease EME1 [K10882; EC 3.1.22.-]
* RPA2 (113437447): replication protein A 32 kDa subunit [K10739]
* RMI1 (113438476): recQ-mediated genome instability protein 1 [K10990]
* FANCC (113438494): Fanconi anemia group C protein [K10890]
* TELO2 (113438704): telomere length regulation protein TEL2 homolog isoform X1 [K11137]
* ERCC4 (113438713): DNA repair endonuclease XPF [K10848; EC 3.1.-.-]
* EME2 (113438717): probable crossover junction endonuclease EME2 isoform X1 [K10883]
* TOP3A (113438846): DNA topoisomerase 3-alpha [K03165; EC 5.6.2.1]
* PALB2 (113438928): partner and localizer of BRCA2 [K10897]
* RAD51 (113439168): DNA repair protein RAD51 homolog 1 [K04482]
* RPA3 (113440120): replication protein A 14 kDa subunit [K10740]
* FANCF (113440172): Fanconi anemia group F protein [K10893]
* REV1 (113440882): DNA repair protein REV1 isoform X1 [K03515; EC 2.7.7.-]
* BLM (113442021): Bloom syndrome protein [K10901; EC 5.6.2.4]
* FANCI (113442029): Fanconi anemia group I protein isoform X1 [K10895]
* FAN1 (113442335): fanconi-associated nuclease 1 [K15363; EC 3.1.21.-, 3.1.4.1]
* BRIP1 (113442541): Fanconi anemia group J protein [K15362; EC 5.6.2.3]
* RAD51C (113442595): RAD51-like protein 2 [K10870]
* 113443507: structure-specific endonuclease subunit SLX1 [K15078; EC 3.6.1.-]
* UBE2T (113444314): ubiquitin-conjugating enzyme E2 T [K13960; EC 2.3.2.23]
* FANCB (113445203): Fanconi anemia group B protein [K10889]
* POLI (113445739): DNA polymerase iota isoform X1 [K03510; EC 2.7.7.7]
* HES4 (113446186): transcription factor HES-4 [K06054]
* CENPS (113446247): centromere protein S [K11511]
* TOP3B (113446503): DNA topoisomerase 3-beta-1 isoform X1 [K03165; EC 5.6.2.1]
* MUS81 (113446654): crossover junction endonuclease MUS81 isoform X1 [K08991; EC 3.1.22.-]
* POLK (113447628): DNA polymerase kappa [K03511; EC 2.7.7.7]
* 113447948: ubiquitin carboxyl-terminal hydrolase 1 [K11832; EC 3.4.19.12]
* WDR48 (113447971): WD repeat-containing protein 48 [K15361]
* 113448000: ubiquitin carboxyl-terminal hydrolase 1 [K11832; EC 3.4.19.12]
* FAAP24 (113448337): fanconi anemia-associated protein [K10898]
* 113448399: fanconi anemia-associated protein [K10898]
* FANCA (113448962): Fanconi anemia group A protein [K10888]
* FANCE (113449036): Fanconi anemia group E protein [K10892]
* MLH1 (113449511): DNA mismatch repair protein Mlh1 [K08734]
* FANCG (113449711): Fanconi anemia group G protein [K10894]
* RPA1 (113450011): replication protein A 70 kDa DNA-binding subunit isoform X1 [K07466]
* 113450146: WD repeat-containing protein 48 [K15361]
* ERCC1 (113450270): DNA excision repair protein ERCC-1 isoform X1 [K10849]
* FANCD2 (113450315): Fanconi anemia group D2 protein [K10891]
* HES1 (113450926): transcription factor HES-1 isoform X1 [K06054]
* 113452693: DNA mismatch repair protein PMS2 [K10858]
* PMS2 (113452698): DNA mismatch repair protein PMS2 [K10858]
* ATRIP (113453118): ATR-interacting protein [K10905]
* REV3L (113455317): DNA polymerase zeta catalytic subunit [K02350; EC 2.7.7.7]

Name of this pathway: Fanconi anemia pathway - Pseudonaja textilis (eastern brown snake)
KEGG pathway ptex03460
Class: Genetic Information Processing > Replication and repair

The Fanconi anemia pathway is required for the efficient repair of damaged DNA, especially interstrand cross-links (ICLs). DNA ICL is directly recognized by FANCM and associated proteins, that recruit the FA core complex. The FA core complex monoubiquitinates FANCD2 and FANCI. The monoubiquitinated FANCD2/FANCI becomes an active form and interacts with a series of DNA repair proteins and facilitates downstream repair pathways. Fanconi anemia is caused by mutations in one of at least 13 FA genes and is characterized by congenital growth abnormalities, bone marrow failure and cancer predisposition.

Related pathways:
* Mismatch repair; Homologous recombination
